Serine biosynthesis in Humisphaera borealis M1803

Genome GCF_015169395.1 (Planctomycetota); 4 of 4 orthologous groups present.

- SerA, Phosphoglycerate dehydrogenase (COG0111; EC 1.1.1.95): IPV69_RS04830 (WP_206293783.1, 321 aa), IPV69_RS09500 (WP_206294867.1, 321 aa), IPV69_RS15485 (WP_206290595.1, 547 aa), IPV69_RS23800 (WP_206292225.1, 330 aa)
- SerC, Phosphoserine aminotransferase (COG1932; EC 2.6.1.52): IPV69_RS03420 (WP_206293510.1, 359 aa)
- SerB, Phosphoserine phosphatase (COG0560; EC 3.1.3.3): IPV69_RS24365 (WP_206292332.1, 340 aa), IPV69_RS27725 (WP_206290939.1, 409 aa)
- GlyA, Glycine/serine hydroxymethyltransferase (COG0112; EC 2.1.2.1): IPV69_RS15675 (WP_206290630.1, 414 aa)
